AA751G00002 targets
Aethionema arabicum, PlantRegMap

Method: promoter scan with the factor's binding motif, no further support

Genes with the motif in their promoter (318):
AA31G00032, AA33G00344, AA54G00127, AA10G00236, AA61G00273, AA53G01042, AA60G00145, AA89G00042, AA46G00175, AA13G00069, AA156G00001, AA53G00056, AA45G00003, AA18G00231, AA325G00001, AA54G00180, AA32G01010, AA62G00008, AA99G00004, AA39G00261, AA5G00286, AA32G00615, AA53G00095, AA26G00092, AA33G00065,
AA57G00255, AA39G00625, AA44G00367, AA198G00028, AA61G00432, AA25G00102, AA96G00124, AA26G00812, AA10G00367, AA46G00217, AA163G00004, AA105G00004, AA87G00121, AA32G00744, AA29G00065, AA27G00014, AA33G00107, AA102G00306, AA41G00052, AA53G00334, AA816G00002, AA39G00398, AA8G00243, AA392G00003, AA56G00025,
AA25G00050, AA4G00124, AA4G00320, AA7G00040, AA8G00236, AA90G00013, AA41G00025, AA53G00090, AA33G00214, AA54G00428, AA5G00165, AA2G00239, AA4G00106, AA30G00259, AA87G00258, AA44G00408, AA29G00210, AA18G00093, AA8G00080, AA53G00097, AA60G00146, AA88G00010, AA61G00233, AA26G00612, AA21G00333,
AA12G00207, AA33G00178, AA32G00374, AA40G00394, AA39G00337, AA39G00657, AA31G00289, AA2G00236, AA11G00033, AA39G00492, AA32G00429, AA26G00111, AA60G00161, AA232G00004, AA15G00095, AA7G00117, AA102G00280, AA827G00001, AA74G00008, AA22G00064, AA65G00193, AA57G00509, AA39G00785, AA3G00202, AA102G00059,
AA56G00005, AA39G00777, AA118G00011, AA31G00543, AA26G00663, AA54G00113, AA123G00013, AA127G00010, AA96G00085, AA1036G00001, AA53G00686, AA53G00096, AA23G00046, AA40G00151, AA40G00396, AA33G00025, AA97G00010, AA3G00159, AA54G00029, AA4G00077, AA1016G00003, AA16G00065, AA53G00881, AA45G00012, AA39G00239,
AA544G00003, AA21G00178, AA65G00313, AA44G00152, AA81G00051, AA31G00334, AA123G00086, AA53G01161, AA4G00114, AA1G00091, AA32G00465, AA37G00021, AA61G00625, AA130G00004, AA39G00468, AA53G00206, AA19G00316, AA39G00075, AA87G00254, AA18G00178, AA39G00342, AA2G00171, AA73G00012, AA96G00044, AA65G00214,
AA102G00249, AA1G00083, AA56G00012, AA251G00001, AA87G00170, AA58G00016, AA32G00212, AA17G00087, AA39G00091, AA33G00233, AA159G00001, AA342G00002, AA22G00065, AA53G00087, AA31G00497, AA30G00254, AA3G00017, AA53G00086, AA128G00008, AA44G00250, AA31G00420, AA53G00093, AA32G00869, AA53G00088, AA65G00336,
AA65G00083, AA102G00060, AA63G00031, AA44G00513, AA37G00183, AA985G00001, AA32G00101, AA29G00082, AA139G00013, AA96G00052, AA44G00039, AA65G00300, AA40G00266, AA44G00557, AA6G00028, AA44G00068, AA32G00986, AA5G00079, AA53G01285, AA102G00027, AA21G00548, AA18G00175, AA123G00051, AA39G00219, AA53G00091,
AA87G00054, AA30G00340, AA57G00086, AA31G00179, AA19G00160, AA83G00003, AA65G00030, AA96G00007, AA44G00149, AA53G01291, AA162G00004, AA42G00053, AA13G00085, AA21G00102, AA3G00054, AA3G00008, AA6G00314, AA34G00014, AA420G00008, AA38G00086, AA44G00151, AA18G00126, AA7G00125, AA61G00441, AA19G00424,
AA56G00020, AA96G00025, AA4G00078, AA57G00441, AA56G00069, AA29G00248, AA74G00003, AA12G00014, AA102G00150, AA40G00116, AA4G00303, AA40G00290, AA10G00473, AA39G00142, AA44G00501, AA39G00008, AA198G00029, AA57G00056, AA53G00092, AA45G00018, AA15G00092, AA39G00674, AA40G00524, AA37G00130, AA46G00173,
AA53G00089, AA43G00101, AA25G00018, AA13G00113, AA32G01012, AA214G00008, AA32G00455, AA54G00211, AA61G00346, AA87G00323, AA39G00456, AA40G00018, AA75G00012, AA5G00167, AA48G00038, AA32G00834, AA2G00238, AA2G00237, AA10G00181, AA14G00035, AA6G00027, AA61G00473, AA46G00111, AA17G00112, AA99G00005,
AA60G00041, AA5G00113, AA30G00319, AA35G00033, AA1G00113, AA474G00001, AA96G00046, AA260G00002, AA143G00008, AA53G00842, AA87G00031, AA88G00001, AA118G00040, AA44G00136, AA26G00640, AA18G00163, AA1G00170, AA123G00169, AA273G00001, AA93G00141, AA6G00009, AA39G00267, AA53G00529, AA53G00094, AA110G00012,
AA33G00117, AA39G00115, AA26G00803, AA8G00039, AA3G00262, AA53G00643, AA240G00009, AA40G00106, AA20G00044, AA31G00421, AA53G01213, AA30G00300, AA26G00781, AA32G00645, AA118G00026, AA53G00207, AA13G00081, AA31G00146
